Pathway: Glycine, serine and threonine metabolism - Phytobacter ursingii
KEGG pathway kin00260
Organism: Phytobacter ursingii (Prokaryotes > Bacteria > Enterobacteria > Phytobacter)
The steps and any description are KEGG's general ones. This genome's genes are matched to them by orthology.
Class: Metabolism > Amino acid metabolism

Threonine biosynthesis, aspartate => homoserine => threonine (module M00018, complete in this genome)
Step 1: L-Aspartate => 4-Phospho-L-aspartate. ATP + L-Aspartate <=> ADP + 4-Phospho-L-aspartate (R00480, EC 2.7.2.4). Catalysed by aspartate kinase: AB182_12070, AB182_23525; bifunctional aspartokinase / homoserine dehydrogenase 1: thrA (AB182_21725); bifunctional aspartokinase / homoserine dehydrogenase 2: metL (AB182_24505).
Step 2: 4-Phospho-L-aspartate => L-Aspartate 4-semialdehyde. L-Aspartate 4-semialdehyde + Orthophosphate + NADP+ <=> 4-Phospho-L-aspartate + NADPH + H+ (R02291, EC 1.2.1.11). Catalysed by aspartate-semialdehyde dehydrogenase: AB182_27265.
Step 3: L-Aspartate 4-semialdehyde <=> L-Homoserine. L-Homoserine + NAD+ <=> L-Aspartate 4-semialdehyde + NADH + H+ (R01773, EC 1.1.1.3). Catalysed by bifunctional aspartokinase / homoserine dehydrogenase 1: thrA; bifunctional aspartokinase / homoserine dehydrogenase 2: metL. Alternatively: L-Homoserine + NADP+ <=> L-Aspartate 4-semialdehyde + NADPH + H+ (R01775, EC 1.1.1.3). Catalysed by bifunctional aspartokinase / homoserine dehydrogenase 1: thrA; bifunctional aspartokinase / homoserine dehydrogenase 2: metL.
Step 4: L-Homoserine => O-Phospho-L-homoserine. ATP + L-Homoserine <=> ADP + O-Phospho-L-homoserine (R01771, EC 2.7.1.39). Catalysed by homoserine kinase: AB182_21720.
Step 5: O-Phospho-L-homoserine => L-Threonine. O-Phospho-L-homoserine + H2O <=> L-Threonine + Orthophosphate (R01466, EC 4.2.3.1). Catalysed by threonine synthase: AB182_21715.

Serine biosynthesis, glycerate-3P => serine (module M00020, complete in this genome)
Step 1: 3-Phospho-D-glycerate <=> 3-Phosphonooxypyruvate. 3-Phospho-D-glycerate + NAD+ <=> 3-Phosphonooxypyruvate + NADH + H+ (R01513, EC 1.1.1.95). Catalysed by D-3-phosphoglycerate dehydrogenase / 2-oxoglutarate reductase: AB182_03755.
Step 2: 3-Phosphonooxypyruvate <=> O-Phospho-L-serine. O-Phospho-L-serine + 2-Oxoglutarate <=> 3-Phosphonooxypyruvate + L-Glutamate (R04173, EC 2.6.1.52). Catalysed by phosphoserine aminotransferase: AB182_16560, AB182_29355.
Step 3: O-Phospho-L-serine => L-Serine. O-Phospho-L-serine + H2O <=> L-Serine + Orthophosphate (R00582, EC 3.1.3.3). Catalysed by phosphoserine phosphatase: serB (AB182_21805).

Glycine cleavage system (module M00621, complete in this genome)
Step 1: Glycine + Lipoylprotein <=> [Protein]-S8-aminomethyldihydrolipoyllysine + CO2 (R03425, EC 1.4.4.2). Catalysed by glycine cleavage system P protein (glycine dehydrogenase): AB182_03800.
Step 2: [Protein]-S8-aminomethyldihydrolipoyllysine + Tetrahydrofolate <=> Dihydrolipoylprotein + 5,10-Methylenetetrahydrofolate + Ammonia (R04125, EC 2.1.2.10). Catalysed by glycine cleavage system T protein (aminomethyltransferase): gcvT (AB182_03790).
Step 3: Dihydrolipoylprotein => Lipoylprotein. Dihydrolipoylprotein + NAD+ <=> Lipoylprotein + NADH + H+ (R03815, EC 1.8.1.4). Catalysed by dihydrolipoyl dehydrogenase: AB182_21130.
Step 4: From the substrate of step 2: Glycine + Tetrahydrofolate => Ammonia + 5,10-Methylenetetrahydrofolate. Glycine + Tetrahydrofolate + NAD+ <=> 5,10-Methylenetetrahydrofolate + Ammonia + CO2 + NADH + H+ (R01221, EC 1.4.1.27). Catalysed by glycine cleavage system P protein (glycine dehydrogenase): AB182_03800; dihydrolipoyl dehydrogenase: AB182_21130; glycine cleavage system T protein (aminomethyltransferase): gcvT; glycine cleavage system H protein: AB182_03795.

Cysteine biosynthesis, homocysteine + serine => cysteine (module M00338, complete in this genome)
Step 1: L-Serine + L-Homocysteine => L-Cystathionine. L-Serine + L-Homocysteine <=> L-Cystathionine + H2O (R01290, EC 4.2.1.22). Catalysed by cystathionine beta-synthase: AB182_04170.
Step 2: L-Cystathionine <=> L-Cysteine. L-Cystathionine + H2O <=> L-Cysteine + Ammonia + 2-Oxobutanoate (R01001, EC 4.4.1.1). Catalysed by cystathionine gamma-lyase: AB182_04165.

Further reactions
  L-Aspartate 4-semialdehyde => L-2,4-Diaminobutanoate. L-Glutamate + L-Aspartate 4-semialdehyde <=> 2-Oxoglutarate + L-2,4-Diaminobutanoate (R06977, EC 2.6.1.76). Catalysed by diaminobutyrate-2-oxoglutarate transaminase: AB182_12075.
  Glycine <=> L-Serine. 5,10-Methylenetetrahydrofolate + Glycine + H2O <=> Tetrahydrofolate + L-Serine (R00945, EC 2.1.2.1). Catalysed by glycine hydroxymethyltransferase: AB182_05775.
  L-Serine => Pyruvate. L-Serine <=> Pyruvate + Ammonia (R00220, EC 4.3.1.17, 4.3.1.19). Catalysed by L-serine dehydratase: AB182_15385, AB182_04430, AB182_23630; threonine dehydratase: AB182_24325.
  L-2,4-Diaminobutanoate => 1,3-Diaminopropane. L-2,4-Diaminobutanoate <=> 1,3-Diaminopropane + CO2 (R07650, EC 4.1.1.86). Catalysed by L-2,4-diaminobutyrate decarboxylase: AB182_12080.
  L-Threonine <=> Glycine. L-Threonine <=> Glycine + Acetaldehyde (R00751, EC 4.1.2.48). Catalysed by threonine aldolase: AB182_16725.
  Glycine <=> L-2-Amino-3-oxobutanoic acid. Acetyl-CoA + Glycine <=> CoA + L-2-Amino-3-oxobutanoic acid (R00371, EC 2.3.1.29). Catalysed by glycine C-acetyltransferase: AB182_26125.
  Glycine <=> L-Allothreonine. L-Allothreonine <=> Glycine + Acetaldehyde (R06171, EC 4.1.2.48). Catalysed by threonine aldolase: AB182_16725.
  L-Allothreonine => L-2-Amino-3-oxobutanoic acid. L-Allothreonine + NADP+ <=> L-2-Amino-3-oxobutanoic acid + NADPH + H+ (R10851, EC 1.1.1.381). Catalysed by 3-hydroxy acid dehydrogenase / malonic semialdehyde reductase: AB182_11430.
  L-Threonine => 2-Oxobutanoate. L-Threonine <=> 2-Oxobutanoate + Ammonia (R00996, EC 4.3.1.19). Catalysed by threonine dehydratase: AB182_24325.
  L-Threonine => L-2-Amino-3-oxobutanoic acid. L-Threonine + NAD+ <=> L-2-Amino-3-oxobutanoic acid + NADH + H+ (R01465, EC 1.1.1.103). Catalysed by threonine 3-dehydrogenase: tdh (AB182_26130).
  L-Serine <=> D-Serine (R00589, EC 5.1.1.10). Catalysed by amino-acid racemase: AB182_04220.
  D-Serine <=> Pyruvate. D-Serine <=> Pyruvate + Ammonia (R00221, EC 4.3.1.18). Catalysed by D-serine dehydratase: AB182_25395.
  L-Serine => L-Cysteine. L-Serine + Hydrogen sulfide <=> L-Cysteine + H2O (R00891, EC 4.2.1.22). Catalysed by cystathionine beta-synthase: AB182_04170.
  L-Serine => Phosphatidylserine. CDP-diacylglycerol + L-Serine <=> CMP + Phosphatidylserine (R01800, EC 2.7.8.8). Catalysed by CDP-diacylglycerol---serine O-phosphatidyltransferase: pssA (AB182_05540).
  L-Serine => L-Tryptophan. L-Serine + Indoleglycerol phosphate <=> L-Tryptophan + D-Glyceraldehyde 3-phosphate + H2O (R02722, EC 4.2.1.20). Catalysed by tryptophan synthase alpha chain: AB182_13195; tryptophan synthase beta chain: AB182_13190.
  D-Glycerate <=> Hydroxypyruvate. D-Glycerate + NAD+ <=> Hydroxypyruvate + NADH + H+ (R01388, EC 1.1.1.29, 1.1.1.81). Catalysed by glycerate dehydrogenase: AB182_20230; glyoxylate/hydroxypyruvate/2-ketogluconate reductase: AB182_26435; glyoxylate/hydroxypyruvate reductase: ghrA (AB182_09260), AB182_14050.
  D-Glycerate <=> Hydroxypyruvate. D-Glycerate + NADP+ <=> Hydroxypyruvate + NADPH + H+ (R01392, EC 1.1.1.79, 1.1.1.81). Catalysed by glyoxylate/hydroxypyruvate/2-ketogluconate reductase: AB182_26435; glyoxylate/hydroxypyruvate reductase: ghrA, AB182_14050.
  D-Glycerate => 2-Phospho-D-glycerate. D-Glycerate + ATP <=> 2-Phospho-D-glycerate + ADP (R08572, EC 2.7.1.165). Catalysed by glycerate 2-kinase: AB182_04485, AB182_28660; glycerate 2-kinase: AB182_01820.
  2-Phospho-D-glycerate <=> 3-Phospho-D-glycerate (R01518, EC 5.4.2.11, 5.4.2.12). Catalysed by 2,3-bisphosphoglycerate-dependent phosphoglycerate mutase: gpmA (AB182_17480); 2,3-bisphosphoglycerate-independent phosphoglycerate mutase: AB182_26150; 2,3-bisphosphoglycerate-dependent phosphoglycerate mutase: AB182_21765.

Modules complete in this genome
  Serine biosynthesis, glycerate-3P => serine (M00020)
  Cysteine biosynthesis, homocysteine + serine => cysteine (M00338)
  Threonine biosynthesis, aspartate => homoserine => threonine (M00018)
  Glycine cleavage system (M00621)
